# Integrated stress response (ISR) signaling pathway - Pantoea anthophila
KEGG pathway pano04156
Organism: Pantoea anthophila (Prokaryotes > Bacteria > Enterobacteria > Pantoea)
Genes are placed on KEGG's reference pathway by orthology. The organism may not use every step.
Only part of this genome's gene assignments is listed here.
Class: Cellular Processes > Cell growth and death

## Genes
* dnaK (OJ965_17955): molecular chaperone DnaK [K04043]
* groL (OJ965_19085): chaperonin GroEL [K04077; EC 5.6.1.7]
* htpG (OJ965_16245): molecular chaperone HtpG [K04079]
* OJ965_13050: gamma-glutamylcyclotransferase [K07232; EC 4.3.2.7]
